23S rRNA modification in Polystyrenella longa Pla110

Genome GCF_007750395.1 (Planctomycetota); 5 of 12 orthologous groups present.

- RlmL, 23S rRNA G2445 N2-methylase RlmL (COG0116; EC 2.1.1.173): Pla110_RS12575 (WP_144996101.1, 387 aa)
- RlmN, 23S rRNA A2503 and tRNA A37 adenine C2-methylase RlmN (COG0820; EC 2.1.1.192): Pla110_RS16310 (WP_144997152.1, 362 aa)
- RlhA, 23S rRNA C2501 and tRNA U34 5'-hydroxylation protein RlhA/YrrN/YrrO (COG0826): Pla110_RS03205 (WP_144999573.1, 461 aa)
- RluA, 23S rRNA- or tRNA-specific pseudouridine synthase RluA (COG0564; EC 5.4.99.28;EC 5.4.99.29): Pla110_RS04410 (WP_144993635.1, 353 aa), Pla110_RS09945 (WP_144995627.1, 342 aa)
- YhaM, 23S rRNA maturation 3'-5' exoribonuclease YhaM (COG3481): Pla110_RS08080 (WP_231742953.1, 323 aa), Pla110_RS14500 (WP_144996459.1, 333 aa)
Not found in this genome: RlmE (COG0293), RlmF (COG3129), RlmH (COG1576), RlmJ (COG2961), RlmK (COG1092), RlmM (COG2933), MrnC (COG1939)
